Vesicle trafficking > exocytic trafficking > exocytosis regulation > regulatory protein (SCAMP)
Oryza sativa Kitaake, MapMan bin assignment (PLAZA 5.0)

Identifier: 22.5.2.2
Parent bin: Vesicle trafficking > exocytic trafficking > exocytosis regulation

Genes assigned to this bin (8):
OsKitaake04g246700, OsKitaake02g297200, OsKitaake05g217400, OsKitaake01g348200, OsKitaake07g192000, OsKitaake08g040600, OsKitaake03g240600, OsKitaake03g240500
